Maturation

Organism: Oryza meyeriana var. granulata
Source: Plant Reactome R-OGR-9675782

Inferred computationally, by protein orthology, from the curated rice pathway; names of forms and residue numbers follow that pathway's proteins.

Parent pathway: Synthesis of DNA

Steps:

(1) Removal of remaining Flap
Equation: Processive complex:Okazaki fragment:Remaining flap -> Processive complex:nicked DNA from adjacent Okazaki fragments
Compartment: nucleoplasm
Enzyme or catalyst: Homologues of FEN1A, 5'-flap endonuclease activity
Where:
  Processive complex:Okazaki fragment:Remaining flap = complex of Okazaki fragment, Remaining Flap, origin of replication, PCNA homotrimer, DNA polymerase delta tetramer
  PCNA homotrimer = complex of 3 Homologues of PCNA
  Homologues of PCNA = any of GrLcomp103388_c0_seq1, GrLcomp103388_c0_seq3, GrLcomp109441_c0_seq7
  DNA polymerase delta tetramer = complex of Homologues of POLD1, Homologues of POLD2, Ghost homologue of POLD3, Ghost homologue of POLD4
  Homologues of POLD1 = any of GrLcomp60837_c1_seq1, GrLcomp91366_c0_seq1, GrLcomp60876_c0_seq1
  Homologues of POLD2 = any of GrLcomp99812_c0_seq2, GrLcomp99812_c0_seq1
  Processive complex:nicked DNA from adjacent Okazaki fragments = complex of origin of replication, PCNA homotrimer, DNA polymerase delta tetramer, Okazaki fragment minus Flap
  Homologues of FEN1A = any of GrLcomp107413_c0_seq36, GrLcomp107413_c0_seq31, GrLcomp108945_c0_seq23, GrLcomp107413_c0_seq19, GrLcomp107413_c0_seq37, GrLcomp107413_c0_seq28, GrLcomp108945_c0_seq5, GrLcomp107413_c0_seq33, GrLcomp107413_c0_seq3, GrLcomp107413_c0_seq35, GrLcomp107413_c0_seq21, GrLcomp107306_c0_seq1, GrLcomp108945_c0_seq1, GrLcomp108945_c0_seq3, GrLcomp107413_c0_seq4, GrLcomp107413_c0_seq32, GrLcomp107413_c0_seq23, GrLcomp107413_c0_seq34, GrLcomp107306_c0_seq2, GrLcomp107413_c0_seq38, GrLcomp107413_c0_seq25, GrLcomp107413_c0_seq26, GrLcomp108945_c0_seq21, GrLcomp107413_c0_seq6, GrLcomp107413_c0_seq27, GrLcomp107413_c0_seq30, GrLcomp107571_c0_seq1, GrLcomp107571_c0_seq2

Members (36): GrLcomp103388_c0_seq1, GrLcomp103388_c0_seq3, GrLcomp107306_c0_seq1, GrLcomp107306_c0_seq2, GrLcomp107413_c0_seq19, GrLcomp107413_c0_seq21, GrLcomp107413_c0_seq23, GrLcomp107413_c0_seq25, GrLcomp107413_c0_seq26, GrLcomp107413_c0_seq27, GrLcomp107413_c0_seq28, GrLcomp107413_c0_seq3, GrLcomp107413_c0_seq30, GrLcomp107413_c0_seq31, GrLcomp107413_c0_seq32, GrLcomp107413_c0_seq33, GrLcomp107413_c0_seq34, GrLcomp107413_c0_seq35, GrLcomp107413_c0_seq36, GrLcomp107413_c0_seq37, GrLcomp107413_c0_seq38, GrLcomp107413_c0_seq4, GrLcomp107413_c0_seq6, GrLcomp107571_c0_seq1, GrLcomp107571_c0_seq2, GrLcomp108945_c0_seq1, GrLcomp108945_c0_seq21, GrLcomp108945_c0_seq23, GrLcomp108945_c0_seq3, GrLcomp108945_c0_seq5, GrLcomp109441_c0_seq7, GrLcomp60837_c1_seq1, GrLcomp60876_c0_seq1, GrLcomp91366_c0_seq1, GrLcomp99812_c0_seq1, GrLcomp99812_c0_seq2